Organism: Marinomonas aquimarina. Proteins placed by automatic annotation (unreviewed entries).

Sub-pathway: protein N(6)-(lipoyl)lysine from octanoyl-[acyl-carrier-protein]
Step 1 of 2: lipoyl(octanoyl) transferase (EC 2.3.1.181). Genes: lipB (MAQ5080_00433, A0A1A8T3V4)
  octanoyl-[ACP] + L-lysyl-[protein] = N(6)-octanoyl-L-lysyl-[protein] + holo-[ACP] + H(+) [RHEA:17665]
Step 2 of 2: lipoyl synthase (EC 2.8.1.8). Genes: lipA (MAQ5080_00432, A0A1A8T4M7)
  [[Fe-S] cluster scaffold protein carrying a second [4Fe-4S](2+) cluster] + N(6)-octanoyl-L-lysyl-[protein] + 2 oxidized [2Fe-2S]-[ferredoxin] + 2 S-adenosyl-L-methionine + 4 H(+) = [[Fe-S] cluster scaffold protein] + N(6)-[(R)-dihydrolipoyl]-L-lysyl-[protein] + 4 Fe(3+) + 2 hydrogen sulfide + 2 5'-deoxyadenosine + 2 L-methionine + 2 reduced [2Fe-2S]-[ferredoxin] [RHEA:16585]

Pathway: protein lipoylation via endogenous pathway (protein modification) in Marinomonas aquimarina.
